Organism: Gemmiger formicilis. Proteins placed by automatic annotation (unreviewed entries).

Sub-pathway: glycine from L-serine
Step 1 of 1: glycine hydroxymethyltransferase (EC 2.1.2.1). Genes: glyA (SAMN02745178_00380, A0A1T4WEX4)
  (6R)-5,10-methylene-5,6,7,8-tetrahydrofolate + glycine + H2O = (6S)-5,6,7,8-tetrahydrofolate + L-serine [RHEA:15481]

Pathway: glycine biosynthesis (amino-acid biosynthesis) in Gemmiger formicilis.
